FMN biosynthesis in Polaribacter butkevichii

Class: Cofactor biosynthesis. Proteins placed by automatic annotation (unreviewed entries).

Sub-pathway: FMN from riboflavin (ATP route)
Step 1 of 1: riboflavin kinase (EC 2.7.1.26); FAD synthase (EC 2.7.7.2). Genes: BTO14_11680 (A0A2P6C6Z1)
  riboflavin + ATP = FMN + ADP + H(+) [RHEA:14357]
  FMN + ATP + H(+) = FAD + diphosphate [RHEA:17237]
